BIOMASS (hanpo-GEM): Biosynthesis of secondary metabolites (part 3 of 4)
Organism: Ogataea polymorpha
558 reactions and 250 genes.

309. elongase I (3-oxopalmitoyl-CoA), EC 2.3.1.199
   malonyl-CoA + H+ + myristoyl-CoA → CO2 + CoA + 3-oxopalmitoyl-CoA  (endoplasmic reticulum membrane)
   Genes: Hanpo2_85337 or Hanpo2_87824
   Note: Included by getModelFromHomology

310. B-ketoacyl-CoA reductase ((S)-3-hydroxypalmitoyl-CoA), EC 1.1.1.330
   H+ + 3-oxopalmitoyl-CoA + NADPH → NADP(+) + (S)-3-hydroxypalmitoyl-CoA  (endoplasmic reticulum membrane)
   Genes: Hanpo2_15214
   Note: Included by getModelFromHomology

311. B-hydroxyacyl-CoA dehydratase (trans-hexadec-2-enoyl-CoA), EC 4.2.1.134
   (S)-3-hydroxypalmitoyl-CoA ⇌ H2O + trans-hexadec-2-enoyl-CoA  (endoplasmic reticulum membrane)
   Genes: Hanpo2_17379
   Note: Included by getModelFromHomology

312. elongase II (3-oxooctadecanoyl-CoA), EC 2.3.1.199
   malonyl-CoA + H+ + palmitoyl-CoA → CO2 + CoA + 3-oxooctadecanoyl-CoA  (endoplasmic reticulum membrane)
   Genes: Hanpo2_85337 or Hanpo2_87824
   Note: Included by getModelFromHomology

313. B-ketoacyl-CoA reductase (3-hydroxyoctadecanoyl-CoA), EC 1.1.1.330
   H+ + 3-oxooctadecanoyl-CoA + NADPH → NADP(+) + 3-hydroxyoctadecanoyl-CoA  (endoplasmic reticulum membrane)
   Genes: Hanpo2_15214
   Note: Included by getModelFromHomology

314. B-hydroxyacyl-CoA dehydratase (trans-octadec-2-enoyl-CoA), EC 4.2.1.134
   3-hydroxyoctadecanoyl-CoA ⇌ H2O + trans-octadec-2-enoyl-CoA  (endoplasmic reticulum membrane)
   Genes: Hanpo2_17379
   Note: Included by getModelFromHomology

315. elongase II or III (3-oxoicosanoyl-CoA), EC 2.3.1.199
   malonyl-CoA + H+ + stearoyl-CoA → CO2 + CoA + 3-oxoicosanoyl-CoA  (endoplasmic reticulum membrane)
   Genes: Hanpo2_85337 or Hanpo2_87824 or Hanpo2_85337 or Hanpo2_87824
   Note: Included by getModelFromHomology

316. B-ketoacyl-CoA reductase (3-hydroxyicosanoyl-CoA), EC 1.1.1.330
   H+ + 3-oxoicosanoyl-CoA + NADPH → NADP(+) + 3-hydroxyicosanoyl-CoA  (endoplasmic reticulum membrane)
   Genes: Hanpo2_15214
   Note: Included by getModelFromHomology

317. B-hydroxyacyl-CoA dehydratase (trans-icos-2-enoyl-CoA), EC 4.2.1.134
   3-hydroxyicosanoyl-CoA ⇌ H2O + trans-icos-2-enoyl-CoA  (endoplasmic reticulum membrane)
   Genes: Hanpo2_17379
   Note: Included by getModelFromHomology

318. elongase II or III (3-oxodocosanoyl-CoA), EC 2.3.1.199
   malonyl-CoA + H+ + icosanoyl-CoA → CO2 + CoA + 3-oxodocosanoyl-CoA  (endoplasmic reticulum membrane)
   Genes: Hanpo2_85337 or Hanpo2_87824 or Hanpo2_85337 or Hanpo2_87824
   Note: Included by getModelFromHomology

319. B-ketoacyl-CoA reductase (3-hydroxydocosanoyl-CoA), EC 1.1.1.330
   H+ + 3-oxodocosanoyl-CoA + NADPH → NADP(+) + 3-hydroxydocosanoyl-CoA  (endoplasmic reticulum membrane)
   Genes: Hanpo2_15214
   Note: Included by getModelFromHomology

320. B-hydroxyacyl-CoA dehydratase (trans-docos-2-enoyl-CoA), EC 4.2.1.134
   3-hydroxydocosanoyl-CoA ⇌ H2O + trans-docos-2-enoyl-CoA  (endoplasmic reticulum membrane)
   Genes: Hanpo2_17379
   Note: Included by getModelFromHomology

321. elongase II or III (3-oxotetracosanoyl-CoA), EC 2.3.1.199
   malonyl-CoA + H+ + docosanoyl-CoA → CO2 + CoA + 3-oxotetracosanoyl-CoA  (endoplasmic reticulum membrane)
   Genes: Hanpo2_85337 or Hanpo2_87824 or Hanpo2_85337 or Hanpo2_87824
   Note: Included by getModelFromHomology

322. B-ketoacyl-CoA reductase (3-hydroxytetracosanoyl-CoA), EC 1.1.1.330
   H+ + 3-oxotetracosanoyl-CoA + NADPH → NADP(+) + 3-hydroxytetracosanoyl-CoA  (endoplasmic reticulum membrane)
   Genes: Hanpo2_15214
   Note: Included by getModelFromHomology

323. B-hydroxyacyl-CoA dehydratase (trans-tetracos-2-enoyl-CoA), EC 4.2.1.134
   3-hydroxytetracosanoyl-CoA ⇌ H2O + trans-tetracos-2-enoyl-CoA  (endoplasmic reticulum membrane)
   Genes: Hanpo2_17379
   Note: Included by getModelFromHomology

324. elongase III (3-oxohexacosanoyl-CoA), EC 2.3.1.199
   malonyl-CoA + H+ + tetracosanoyl-CoA → CO2 + CoA + 3-oxohexacosanoyl-CoA  (endoplasmic reticulum membrane)
   Genes: Hanpo2_85337 or Hanpo2_87824
   Note: Included by getModelFromHomology

325. B-ketoacyl-CoA reductase ((S)-3-hydroxyhexacosanoyl-CoA), EC 1.1.1.330
   H+ + 3-oxohexacosanoyl-CoA + NADPH → NADP(+) + (S)-3-hydroxyhexacosanoyl-CoA  (endoplasmic reticulum membrane)
   Genes: Hanpo2_15214
   Note: Included by getModelFromHomology

326. B-hydroxyacyl-CoA dehydratase (trans-hexacos-2-enoyl-CoA), EC 4.2.1.134
   (S)-3-hydroxyhexacosanoyl-CoA ⇌ H2O + trans-hexacos-2-enoyl-CoA  (endoplasmic reticulum membrane)
   Genes: Hanpo2_17379
   Note: Included by getModelFromHomology

327. acyl-CoA oxidase (palmitoleoyl-CoA), EC 1.3.3.6
   oxygen + palmitoleoyl-CoA(4-) → hydrogen peroxide + trans-2,cis-9-hexadecadienoyl-CoA  (peroxisome)
   Genes: Hanpo2_15513
   Note: Included by getModelFromHomology

328. acyl-CoA oxidase (oleoyl-CoA), EC 1.3.3.6
   oleoyl-CoA + oxygen → hydrogen peroxide + trans-2,cis-9-octadecadienoyl-CoA  (peroxisome)
   Genes: Hanpo2_15513
   Note: Included by getModelFromHomology

329. acetyl-CoA C-acyltransferase (acetyl-CoA), EC 2.3.1.16
   CoA + acetoacetyl-CoA → 2 acetyl-CoA  (peroxisome)
   Genes: Hanpo2_16634 or Hanpo2_93183
   Note: Included by getModelFromHomology

330. acetyl-CoA C-acyltransferase (butanoyl-CoA), EC 2.3.1.16
   CoA + 3-oxohexanoyl-CoA → acetyl-CoA + butanoyl-CoA  (peroxisome)
   Genes: Hanpo2_16634 or Hanpo2_93183
   Note: Included by getModelFromHomology

331. acyl-CoA oxidase (butanoyl-CoA), EC 1.3.3.6
   oxygen + butanoyl-CoA → hydrogen peroxide + but-2-enoyl-CoA  (peroxisome)
   Genes: Hanpo2_15513
   Note: Included by getModelFromHomology

332. acetyl-CoA C-acyltransferase (hexanoyl-CoA), EC 2.3.1.16
   CoA + 3-oxooctanoyl-CoA → acetyl-CoA + hexanoyl-CoA  (peroxisome)
   Genes: Hanpo2_16634 or Hanpo2_93183
   Note: Included by getModelFromHomology

333. acyl-CoA oxidase (hexanoyl-CoA), EC 1.3.3.6
   oxygen + hexanoyl-CoA → hydrogen peroxide + trans-hex-2-enoyl-CoA  (peroxisome)
   Genes: Hanpo2_15513
   Note: Included by getModelFromHomology

334. acetyl-CoA C-acyltransferase (stearoyl-CoA), EC 2.3.1.16
   CoA + 3-oxoicosanoyl-CoA → acetyl-CoA + stearoyl-CoA  (peroxisome)
   Genes: Hanpo2_16634 or Hanpo2_93183
   Note: Included by getModelFromHomology

335. acyl-CoA oxidase (octadecanoyl-CoA), EC 1.3.3.6
   oxygen + stearoyl-CoA → hydrogen peroxide + trans-octadec-2-enoyl-CoA  (peroxisome)
   Genes: Hanpo2_15513
   Note: Included by getModelFromHomology

336. acetyl-CoA C-acyltransferase (icosanoyl-CoA), EC 2.3.1.16
   CoA + 3-oxodocosanoyl-CoA → acetyl-CoA + icosanoyl-CoA  (peroxisome)
   Genes: Hanpo2_16634 or Hanpo2_93183
   Note: Included by getModelFromHomology

337. acyl-CoA oxidase (icosanoyl-CoA), EC 1.3.3.6
   oxygen + icosanoyl-CoA → hydrogen peroxide + trans-icos-2-enoyl-CoA  (peroxisome)
   Genes: Hanpo2_15513
   Note: Included by getModelFromHomology

338. acetyl-CoA C-acyltransferase (docosanoyl-CoA), EC 2.3.1.16
   CoA + 3-oxotetracosanoyl-CoA → acetyl-CoA + docosanoyl-CoA  (peroxisome)
   Genes: Hanpo2_16634 or Hanpo2_93183
   Note: Included by getModelFromHomology

339. acyl-CoA oxidase (docosanoyl-CoA), EC 1.3.3.6
   oxygen + docosanoyl-CoA → hydrogen peroxide + trans-docos-2-enoyl-CoA  (peroxisome)
   Genes: Hanpo2_15513
   Note: Included by getModelFromHomology

340. acetyl-CoA C-acyltransferase (cis-tetradec-7-enoyl-CoA), EC 2.3.1.16
   CoA + 3-oxo-cis-hexadec-9-enoyl-CoA → acetyl-CoA + cis-tetradec-7-enoyl-CoA  (peroxisome)
   Genes: Hanpo2_16634 or Hanpo2_93183
   Note: Included by getModelFromHomology

341. acyl-CoA oxidase (cis-tetradec-7-enoyl-CoA), EC 1.3.3.6
   oxygen + cis-tetradec-7-enoyl-CoA → hydrogen peroxide + trans-2,cis-7-tetradecadienoyl-CoA  (peroxisome)
   Genes: Hanpo2_15513
   Note: Included by getModelFromHomology

342. acetyl-CoA C-acyltransferase (cis-dodec-5-enoyl-CoA), EC 2.3.1.16
   CoA + 3-oxo-cis-tetradec-7-enoyl-CoA → acetyl-CoA + cis-dodec-5-enoyl-CoA  (peroxisome)
   Genes: Hanpo2_16634 or Hanpo2_93183
   Note: Included by getModelFromHomology

343. acyl-CoA oxidase (cis-dodec-5-enoyl-CoA), EC 1.3.3.6
   oxygen + cis-dodec-5-enoyl-CoA → hydrogen peroxide + trans-2,cis-5-dodecadienoyl-CoA  (peroxisome)
   Genes: Hanpo2_15513
   Note: Included by getModelFromHomology

344. acetyl-CoA C-acyltransferase (cis-dec-3-enoyl-CoA), EC 2.3.1.16
   CoA + 3-oxo-cis-dodec-5-enoyl-CoA → acetyl-CoA + cis-dec-3-enoyl-CoA  (peroxisome)
   Genes: Hanpo2_16634 or Hanpo2_93183
   Note: Included by getModelFromHomology

345. acetyl-CoA C-acyltransferase (cis-hexadec-7-enoyl-CoA), EC 2.3.1.16
   CoA + 3-oxo-cis-octadec-9-enoyl-CoA → acetyl-CoA + cis-hexadec-7-enoyl-CoA  (peroxisome)
   Genes: Hanpo2_16634 or Hanpo2_93183
   Note: Included by getModelFromHomology

346. acyl-CoA oxidase (cis-hexadec-7-enoyl-CoA), EC 1.3.3.6
   oxygen + cis-hexadec-7-enoyl-CoA → hydrogen peroxide + trans-2,cis-7-hexadecadienoyl-CoA  (peroxisome)
   Genes: Hanpo2_15513
   Note: Included by getModelFromHomology

347. acetyl-CoA C-acyltransferase (cis-tetradec-5-enoyl-CoA), EC 2.3.1.16
   CoA + 3-oxo-cis-hexadec-7-enoyl-CoA → acetyl-CoA + cis-tetradec-5-enoyl-CoA  (peroxisome)
   Genes: Hanpo2_16634 or Hanpo2_93183
   Note: Included by getModelFromHomology

348. acyl-CoA oxidase (cis-tetradec-5-enoyl-CoA), EC 1.3.3.6
   oxygen + cis-tetradec-5-enoyl-CoA → hydrogen peroxide + trans-2,cis-5-tetradecadienoyl-CoA  (peroxisome)
   Genes: Hanpo2_15513
   Note: Included by getModelFromHomology

349. acetyl-CoA C-acyltransferase (cis-dodec-3-enoyl-CoA), EC 2.3.1.16
   CoA + 3-oxo-cis-tetradec-5-enoyl-CoA → acetyl-CoA + cis-dodec-3-enoyl-CoA  (peroxisome)
   Genes: Hanpo2_16634 or Hanpo2_93183
   Note: Included by getModelFromHomology

350. glycerol-3-phosphate acyltransferase (16:0), ER membrane, EC 2.3.1.15, 2.3.1.42
   palmitoyl-CoA + glycerol 3-phosphate → CoA + 1-acyl-sn-glycerol 3-phosphate (16:0)  (endoplasmic reticulum membrane)
   Genes: Hanpo2_15991 or Hanpo2_16530 or Hanpo2_15991 or Hanpo2_16530
   Note: Included by getModelFromHomology

351. 1-acyl-sn-glycerol-3-phosphate acyltransferase (1-16:0, 2-16:1), ER membrane, EC 2.3.1.23, 2.3.1.51
   palmitoleoyl-CoA(4-) + 1-acyl-sn-glycerol 3-phosphate (16:0) → CoA + phosphatidate (1-16:0, 2-16:1)  (endoplasmic reticulum membrane)
   Genes: Hanpo2_16181
   Note: Included by getModelFromHomology

352. PA phosphatase (1-16:0, 2-16:1), ER membrane, EC 3.1.3.4
   H2O + phosphatidate (1-16:0, 2-16:1) → phosphate + diglyceride (1-16:0, 2-16:1)  (endoplasmic reticulum membrane)
   Genes: Hanpo2_90368
   Note: Included by getModelFromHomology

353. DAG kinase (1-16:0, 2-16:1), ER membrane, EC 2.7.1.174
   diglyceride (1-16:0, 2-16:1) + CTP → H+ + phosphatidate (1-16:0, 2-16:1) + CDP  (endoplasmic reticulum membrane)
   Genes: Hanpo2_46610
   Note: Included by getModelFromHomology

354. CDP-diacylglycerol synthase (1-16:0, 2-16:1), ER membrane, EC 2.7.7.41
   H+ + phosphatidate (1-16:0, 2-16:1) + CTP ⇌ diphosphate + CDP-diacylglycerol (1-16:0, 2-16:1)  (endoplasmic reticulum membrane)
   Genes: Hanpo2_80848
   Note: Included by getModelFromHomology

355. PS synthase (1-16:0, 2-16:1), ER membrane, EC 2.7.8.8
   CDP-diacylglycerol (1-16:0, 2-16:1) + L-serine → H+ + CMP + phosphatidyl-L-serine (1-16:0, 2-16:1)  (endoplasmic reticulum membrane)
   Genes: Hanpo2_45710
   Note: Included by getModelFromHomology

356. ethanolaminephosphotransferase (1-16:0, 2-16:1), ER membrane, EC 2.7.8.1, 2.7.8.2
   diglyceride (1-16:0, 2-16:1) + CDP-ethanolamine → H+ + CMP + phosphatidylethanolamine (1-16:0, 2-16:1)  (endoplasmic reticulum membrane)
   Genes: Hanpo2_15199
   Note: Included by getModelFromHomology

357. PE methyltransferase (1-16:0, 2-16:1), ER membrane, EC 2.1.1.17, 2.1.1.71
   phosphatidylethanolamine (1-16:0, 2-16:1) + S-adenosyl-L-methionine → H+ + S-adenosyl-L-homocysteine + phosphatidyl-N-methylethanolamine (1-16:0, 2-16:1)  (endoplasmic reticulum membrane)
   Genes: Hanpo2_78289
   Note: Included by getModelFromHomology

358. phosphatidyl-N-methylethanolamine methyltransferase (1-16:0, 2-16:1), ER membrane, EC 2.1.1.17, 2.1.1.71
   S-adenosyl-L-methionine + phosphatidyl-N-methylethanolamine (1-16:0, 2-16:1) → H+ + S-adenosyl-L-homocysteine + phosphatidyl-N,N-dimethylethanolamine (1-16:0, 2-16:1)  (endoplasmic reticulum membrane)
   Genes: Hanpo2_78289
   Note: Included by getModelFromHomology

359. phosphatidyl-N,N-dimethylethanolamine methyltransferase (1-16:0, 2-16:1), ER membrane, EC 2.1.1.17, 2.1.1.71
   S-adenosyl-L-methionine + phosphatidyl-N,N-dimethylethanolamine (1-16:0, 2-16:1) → H+ + S-adenosyl-L-homocysteine + phosphatidylcholine (1-16:0, 2-16:1)  (endoplasmic reticulum membrane)
   Genes: Hanpo2_78289
   Note: Included by getModelFromHomology

360. cholinephosphotransferase (1-16:0, 2-16:1), ER membrane, EC 2.7.8.1, 2.7.8.2
   diglyceride (1-16:0, 2-16:1) + CDP-choline → H+ + CMP + phosphatidylcholine (1-16:0, 2-16:1)  (endoplasmic reticulum membrane)
   Genes: Hanpo2_15199 or Hanpo2_15199
   Note: Included by getModelFromHomology

361. 1-acyl-sn-glycerol-3-phosphate acyltransferase (1-16:0, 2-18:1), ER membrane, EC 2.3.1.23, 2.3.1.51
   oleoyl-CoA + 1-acyl-sn-glycerol 3-phosphate (16:0) → CoA + phosphatidate (1-16:0, 2-18:1)  (endoplasmic reticulum membrane)
   Genes: Hanpo2_15775 or Hanpo2_16181
   Note: Included by getModelFromHomology

362. PA phosphatase (1-16:0, 2-18:1), ER membrane, EC 3.1.3.4
   H2O + phosphatidate (1-16:0, 2-18:1) → phosphate + diglyceride (1-16:0, 2-18:1)  (endoplasmic reticulum membrane)
   Genes: Hanpo2_90368
   Note: Included by getModelFromHomology

363. DAG kinase (1-16:0, 2-18:1), ER membrane, EC 2.7.1.174
   diglyceride (1-16:0, 2-18:1) + CTP → H+ + phosphatidate (1-16:0, 2-18:1) + CDP  (endoplasmic reticulum membrane)
   Genes: Hanpo2_46610
   Note: Included by getModelFromHomology

364. CDP-diacylglycerol synthase (1-16:0, 2-18:1), ER membrane, EC 2.7.7.41
   H+ + phosphatidate (1-16:0, 2-18:1) + CTP ⇌ diphosphate + CDP-diacylglycerol (1-16:0, 2-18:1)  (endoplasmic reticulum membrane)
   Genes: Hanpo2_80848
   Note: Included by getModelFromHomology

365. PS synthase (1-16:0, 2-18:1), ER membrane, EC 2.7.8.8
   CDP-diacylglycerol (1-16:0, 2-18:1) + L-serine → H+ + CMP + phosphatidyl-L-serine (1-16:0, 2-18:1)  (endoplasmic reticulum membrane)
   Genes: Hanpo2_45710
   Note: Included by getModelFromHomology

366. ethanolaminephosphotransferase (1-16:0, 2-18:1), ER membrane, EC 2.7.8.1, 2.7.8.2
   diglyceride (1-16:0, 2-18:1) + CDP-ethanolamine → H+ + CMP + phosphatidylethanolamine (1-16:0, 2-18:1)  (endoplasmic reticulum membrane)
   Genes: Hanpo2_15199
   Note: Included by getModelFromHomology

367. PE methyltransferase (1-16:0, 2-18:1), ER membrane, EC 2.1.1.17, 2.1.1.71
   S-adenosyl-L-methionine + phosphatidylethanolamine (1-16:0, 2-18:1) → H+ + S-adenosyl-L-homocysteine + phosphatidyl-N-methylethanolamine (1-16:0, 2-18:1)  (endoplasmic reticulum membrane)
   Genes: Hanpo2_78289
   Note: Included by getModelFromHomology

368. phosphatidyl-N-methylethanolamine methyltransferase (1-16:0, 2-18:1), ER membrane, EC 2.1.1.17, 2.1.1.71
   S-adenosyl-L-methionine + phosphatidyl-N-methylethanolamine (1-16:0, 2-18:1) → H+ + S-adenosyl-L-homocysteine + phosphatidyl-N,N-dimethylethanolamine (1-16:0, 2-18:1)  (endoplasmic reticulum membrane)
   Genes: Hanpo2_78289
   Note: Included by getModelFromHomology

369. phosphatidyl-N,N-dimethylethanolamine methyltransferase (1-16:0, 2-18:1), ER membrane, EC 2.1.1.17, 2.1.1.71
   S-adenosyl-L-methionine + phosphatidyl-N,N-dimethylethanolamine (1-16:0, 2-18:1) → H+ + S-adenosyl-L-homocysteine + phosphatidylcholine (1-16:0, 2-18:1)  (endoplasmic reticulum membrane)
   Genes: Hanpo2_78289
   Note: Included by getModelFromHomology

370. cholinephosphotransferase (1-16:0, 2-18:1), ER membrane, EC 2.7.8.1, 2.7.8.2
   diglyceride (1-16:0, 2-18:1) + CDP-choline → H+ + CMP + phosphatidylcholine (1-16:0, 2-18:1)  (endoplasmic reticulum membrane)
   Genes: Hanpo2_15199 or Hanpo2_15199
   Note: Included by getModelFromHomology

371. glycerol-3-phosphate acyltransferase (16:1), ER membrane, EC 2.3.1.15, 2.3.1.42
   palmitoleoyl-CoA(4-) + glycerol 3-phosphate → CoA + 1-acyl-sn-glycerol 3-phosphate (16:1)  (endoplasmic reticulum membrane)
   Genes: Hanpo2_15991 or Hanpo2_16530 or Hanpo2_15991 or Hanpo2_16530
   Note: Included by getModelFromHomology

372. 1-acyl-sn-glycerol-3-phosphate acyltransferase (1-16:1, 2-16:1), ER membrane, EC 2.3.1.23, 2.3.1.51
   palmitoleoyl-CoA(4-) + 1-acyl-sn-glycerol 3-phosphate (16:1) → CoA + phosphatidate (1-16:1, 2-16:1)  (endoplasmic reticulum membrane)
   Genes: Hanpo2_16181
   Note: Included by getModelFromHomology

373. PA phosphatase (1-16:1, 2-16:1), ER membrane, EC 3.1.3.4
   H2O + phosphatidate (1-16:1, 2-16:1) → phosphate + diglyceride (1-16:1, 2-16:1)  (endoplasmic reticulum membrane)
   Genes: Hanpo2_90368
   Note: Included by getModelFromHomology

374. DAG kinase (1-16:1, 2-16:1), ER membrane, EC 2.7.1.174
   diglyceride (1-16:1, 2-16:1) + CTP → H+ + phosphatidate (1-16:1, 2-16:1) + CDP  (endoplasmic reticulum membrane)
   Genes: Hanpo2_46610
   Note: Included by getModelFromHomology

375. CDP-diacylglycerol synthase (1-16:1, 2-16:1), ER membrane, EC 2.7.7.41
   H+ + phosphatidate (1-16:1, 2-16:1) + CTP ⇌ diphosphate + CDP-diacylglycerol (1-16:1, 2-16:1)  (endoplasmic reticulum membrane)
   Genes: Hanpo2_80848
   Note: Included by getModelFromHomology

376. PS synthase (1-16:1, 2-16:1), ER membrane, EC 2.7.8.8
   CDP-diacylglycerol (1-16:1, 2-16:1) + L-serine → H+ + CMP + phosphatidyl-L-serine (1-16:1, 2-16:1)  (endoplasmic reticulum membrane)
   Genes: Hanpo2_45710
   Note: Included by getModelFromHomology

377. ethanolaminephosphotransferase (1-16:1, 2-16:1), ER membrane, EC 2.7.8.1, 2.7.8.2
   diglyceride (1-16:1, 2-16:1) + CDP-ethanolamine → H+ + CMP + phosphatidylethanolamine (1-16:1, 2-16:1)  (endoplasmic reticulum membrane)
   Genes: Hanpo2_15199
   Note: Included by getModelFromHomology

378. PE methyltransferase (1-16:1, 2-16:1), ER membrane, EC 2.1.1.17, 2.1.1.71
   S-adenosyl-L-methionine + phosphatidylethanolamine (1-16:1, 2-16:1) → H+ + S-adenosyl-L-homocysteine + phosphatidyl-N-methylethanolamine (1-16:1, 2-16:1)  (endoplasmic reticulum membrane)
   Genes: Hanpo2_78289
   Note: Included by getModelFromHomology

379. phosphatidyl-N-methylethanolamine methyltransferase (1-16:1, 2-16:1), ER membrane, EC 2.1.1.17, 2.1.1.71
   S-adenosyl-L-methionine + phosphatidyl-N-methylethanolamine (1-16:1, 2-16:1) → H+ + S-adenosyl-L-homocysteine + phosphatidyl-N,N-dimethylethanolamine (1-16:1, 2-16:1)  (endoplasmic reticulum membrane)
   Genes: Hanpo2_78289
   Note: Included by getModelFromHomology

380. phosphatidyl-N,N-dimethylethanolamine methyltransferase (1-16:1, 2-16:1), ER membrane, EC 2.1.1.17, 2.1.1.71
   S-adenosyl-L-methionine + phosphatidyl-N,N-dimethylethanolamine (1-16:1, 2-16:1) → H+ + S-adenosyl-L-homocysteine + phosphatidylcholine (1-16:1, 2-16:1)  (endoplasmic reticulum membrane)
   Genes: Hanpo2_78289
   Note: Included by getModelFromHomology

381. cholinephosphotransferase (1-16:1, 2-16:1), ER membrane, EC 2.7.8.1, 2.7.8.2
   diglyceride (1-16:1, 2-16:1) + CDP-choline → H+ + CMP + phosphatidylcholine (1-16:1, 2-16:1)  (endoplasmic reticulum membrane)
   Genes: Hanpo2_15199 or Hanpo2_15199
   Note: Included by getModelFromHomology

382. 1-acyl-sn-glycerol-3-phosphate acyltransferase (1-16:1, 2-18:1), ER membrane, EC 2.3.1.23, 2.3.1.51
   oleoyl-CoA + 1-acyl-sn-glycerol 3-phosphate (16:1) → CoA + phosphatidate (1-16:1, 2-18:1)  (endoplasmic reticulum membrane)
   Genes: Hanpo2_15775 or Hanpo2_16181
   Note: Included by getModelFromHomology

383. PA phosphatase (1-16:1, 2-18:1), ER membrane, EC 3.1.3.4
   H2O + phosphatidate (1-16:1, 2-18:1) → phosphate + diglyceride (1-16:1, 2-18:1)  (endoplasmic reticulum membrane)
   Genes: Hanpo2_90368
   Note: Included by getModelFromHomology

384. DAG kinase (1-16:1, 2-18:1), ER membrane, EC 2.7.1.174
   diglyceride (1-16:1, 2-18:1) + CTP → H+ + phosphatidate (1-16:1, 2-18:1) + CDP  (endoplasmic reticulum membrane)
   Genes: Hanpo2_46610
   Note: Included by getModelFromHomology

385. CDP-diacylglycerol synthase (1-16:1, 2-18:1), ER membrane, EC 2.7.7.41
   H+ + phosphatidate (1-16:1, 2-18:1) + CTP ⇌ diphosphate + CDP-diacylglycerol (1-16:1, 2-18:1)  (endoplasmic reticulum membrane)
   Genes: Hanpo2_80848
   Note: Included by getModelFromHomology

386. PS synthase (1-16:1, 2-18:1), ER membrane, EC 2.7.8.8
   CDP-diacylglycerol (1-16:1, 2-18:1) + L-serine → H+ + CMP + phosphatidyl-L-serine (1-16:1, 2-18:1)  (endoplasmic reticulum membrane)
   Genes: Hanpo2_45710
   Note: Included by getModelFromHomology

387. ethanolaminephosphotransferase (1-16:1, 2-18:1), ER membrane, EC 2.7.8.1, 2.7.8.2
   diglyceride (1-16:1, 2-18:1) + CDP-ethanolamine → H+ + CMP + phosphatidylethanolamine (1-16:1, 2-18:1)  (endoplasmic reticulum membrane)
   Genes: Hanpo2_15199
   Note: Included by getModelFromHomology

388. PE methyltransferase (1-16:1, 2-18:1), ER membrane, EC 2.1.1.17, 2.1.1.71
   S-adenosyl-L-methionine + phosphatidylethanolamine (1-16:1, 2-18:1) → H+ + S-adenosyl-L-homocysteine + phosphatidyl-N-methylethanolamine (1-16:1, 2-18:1)  (endoplasmic reticulum membrane)
   Genes: Hanpo2_78289
   Note: Included by getModelFromHomology

389. phosphatidyl-N-methylethanolamine methyltransferase (1-16:1, 2-18:1), ER membrane, EC 2.1.1.17, 2.1.1.71
   S-adenosyl-L-methionine + phosphatidyl-N-methylethanolamine (1-16:1, 2-18:1) → H+ + S-adenosyl-L-homocysteine + phosphatidyl-N,N-dimethylethanolamine (1-16:1, 2-18:1)  (endoplasmic reticulum membrane)
   Genes: Hanpo2_78289
   Note: Included by getModelFromHomology

390. phosphatidyl-N,N-dimethylethanolamine methyltransferase (1-16:1, 2-18:1), ER membrane, EC 2.1.1.17, 2.1.1.71
   S-adenosyl-L-methionine + phosphatidyl-N,N-dimethylethanolamine (1-16:1, 2-18:1) → H+ + S-adenosyl-L-homocysteine + phosphatidylcholine (1-16:1, 2-18:1)  (endoplasmic reticulum membrane)
   Genes: Hanpo2_78289
   Note: Included by getModelFromHomology

391. cholinephosphotransferase (1-16:1, 2-18:1), ER membrane, EC 2.7.8.1, 2.7.8.2
   diglyceride (1-16:1, 2-18:1) + CDP-choline → H+ + CMP + phosphatidylcholine (1-16:1, 2-18:1)  (endoplasmic reticulum membrane)
   Genes: Hanpo2_15199 or Hanpo2_15199
   Note: Included by getModelFromHomology

392. glycerol-3-phosphate acyltransferase (18:0), ER membrane, EC 2.3.1.15, 2.3.1.42
   stearoyl-CoA + glycerol 3-phosphate → CoA + 1-acyl-sn-glycerol 3-phosphate (18:0)  (endoplasmic reticulum membrane)
   Genes: Hanpo2_15991 or Hanpo2_16530
   Note: Included by getModelFromHomology

393. 1-acyl-sn-glycerol-3-phosphate acyltransferase (1-18:0, 2-16:1), ER membrane, EC 2.3.1.23, 2.3.1.51
   palmitoleoyl-CoA(4-) + 1-acyl-sn-glycerol 3-phosphate (18:0) → CoA + phosphatidate (1-18:0, 2-16:1)  (endoplasmic reticulum membrane)
   Genes: Hanpo2_16181
   Note: Included by getModelFromHomology

394. PA phosphatase (1-18:0, 2-16:1), ER membrane, EC 3.1.3.4
   H2O + phosphatidate (1-18:0, 2-16:1) → phosphate + diglyceride (1-18:0, 2-16:1)  (endoplasmic reticulum membrane)
   Genes: Hanpo2_90368
   Note: Included by getModelFromHomology

395. DAG kinase (1-18:0, 2-16:1), ER membrane, EC 2.7.1.174
   diglyceride (1-18:0, 2-16:1) + CTP → H+ + phosphatidate (1-18:0, 2-16:1) + CDP  (endoplasmic reticulum membrane)
   Genes: Hanpo2_46610
   Note: Included by getModelFromHomology

396. CDP-diacylglycerol synthase (1-18:0, 2-16:1), ER membrane, EC 2.7.7.41
   H+ + phosphatidate (1-18:0, 2-16:1) + CTP ⇌ diphosphate + CDP-diacylglycerol (1-18:0, 2-16:1)  (endoplasmic reticulum membrane)
   Genes: Hanpo2_80848
   Note: Included by getModelFromHomology

397. PS synthase (1-18:0, 2-16:1), ER membrane, EC 2.7.8.8
   CDP-diacylglycerol (1-18:0, 2-16:1) + L-serine → H+ + CMP + phosphatidyl-L-serine (1-18:0, 2-16:1)  (endoplasmic reticulum membrane)
   Genes: Hanpo2_45710
   Note: Included by getModelFromHomology

398. ethanolaminephosphotransferase (1-18:0, 2-16:1), ER membrane, EC 2.7.8.1, 2.7.8.2
   diglyceride (1-18:0, 2-16:1) + CDP-ethanolamine → H+ + CMP + phosphatidylethanolamine (1-18:0, 2-16:1)  (endoplasmic reticulum membrane)
   Genes: Hanpo2_15199
   Note: Included by getModelFromHomology

399. PE methyltransferase (1-18:0, 2-16:1), ER membrane, EC 2.1.1.17, 2.1.1.71
   S-adenosyl-L-methionine + phosphatidylethanolamine (1-18:0, 2-16:1) → H+ + S-adenosyl-L-homocysteine + phosphatidyl-N-methylethanolamine (1-18:0, 2-16:1)  (endoplasmic reticulum membrane)
   Genes: Hanpo2_78289
   Note: Included by getModelFromHomology

400. phosphatidyl-N-methylethanolamine methyltransferase (1-18:0, 2-16:1), ER membrane, EC 2.1.1.17, 2.1.1.71
   S-adenosyl-L-methionine + phosphatidyl-N-methylethanolamine (1-18:0, 2-16:1) → H+ + S-adenosyl-L-homocysteine + phosphatidyl-N,N-dimethylethanolamine (1-18:0, 2-16:1)  (endoplasmic reticulum membrane)
   Genes: Hanpo2_78289
   Note: Included by getModelFromHomology

401. phosphatidyl-N,N-dimethylethanolamine methyltransferase (1-18:0, 2-16:1), ER membrane, EC 2.1.1.17, 2.1.1.71
   S-adenosyl-L-methionine + phosphatidyl-N,N-dimethylethanolamine (1-18:0, 2-16:1) → H+ + S-adenosyl-L-homocysteine + phosphatidylcholine (1-18:0, 2-16:1)  (endoplasmic reticulum membrane)
   Genes: Hanpo2_78289
   Note: Included by getModelFromHomology

402. cholinephosphotransferase (1-18:0, 2-16:1), ER membrane, EC 2.7.8.1, 2.7.8.2
   diglyceride (1-18:0, 2-16:1) + CDP-choline → H+ + CMP + phosphatidylcholine (1-18:0, 2-16:1)  (endoplasmic reticulum membrane)
   Genes: Hanpo2_15199 or Hanpo2_15199
   Note: Included by getModelFromHomology

403. 1-acyl-sn-glycerol-3-phosphate acyltransferase (1-18:0, 2-18:1), ER membrane, EC 2.3.1.23, 2.3.1.51
   oleoyl-CoA + 1-acyl-sn-glycerol 3-phosphate (18:0) → CoA + phosphatidate (1-18:0, 2-18:1)  (endoplasmic reticulum membrane)
   Genes: Hanpo2_15775 or Hanpo2_16181
   Note: Included by getModelFromHomology

404. PA phosphatase (1-18:0, 2-18:1), ER membrane, EC 3.1.3.4
   H2O + phosphatidate (1-18:0, 2-18:1) → phosphate + diglyceride (1-18:0, 2-18:1)  (endoplasmic reticulum membrane)
   Genes: Hanpo2_90368
   Note: Included by getModelFromHomology

405. DAG kinase (1-18:0, 2-18:1), ER membrane, EC 2.7.1.174
   diglyceride (1-18:0, 2-18:1) + CTP → H+ + phosphatidate (1-18:0, 2-18:1) + CDP  (endoplasmic reticulum membrane)
   Genes: Hanpo2_46610
   Note: Included by getModelFromHomology

406. CDP-diacylglycerol synthase (1-18:0, 2-18:1), ER membrane, EC 2.7.7.41
   H+ + phosphatidate (1-18:0, 2-18:1) + CTP ⇌ diphosphate + CDP-diacylglycerol (1-18:0, 2-18:1)  (endoplasmic reticulum membrane)
   Genes: Hanpo2_80848
   Note: Included by getModelFromHomology

407. PS synthase (1-18:0, 2-18:1), ER membrane, EC 2.7.8.8
   CDP-diacylglycerol (1-18:0, 2-18:1) + L-serine → H+ + CMP + phosphatidyl-L-serine (1-18:0, 2-18:1)  (endoplasmic reticulum membrane)
   Genes: Hanpo2_45710
   Note: Included by getModelFromHomology

408. ethanolaminephosphotransferase (1-18:0, 2-18:1), ER membrane, EC 2.7.8.1, 2.7.8.2
   diglyceride (1-18:0, 2-18:1) + CDP-ethanolamine → H+ + CMP + phosphatidylethanolamine (1-18:0, 2-18:1)  (endoplasmic reticulum membrane)
   Genes: Hanpo2_15199
   Note: Included by getModelFromHomology

409. PE methyltransferase (1-18:0, 2-18:1), ER membrane, EC 2.1.1.17, 2.1.1.71
   S-adenosyl-L-methionine + phosphatidylethanolamine (1-18:0, 2-18:1) → H+ + S-adenosyl-L-homocysteine + phosphatidyl-N-methylethanolamine (1-18:0, 2-18:1)  (endoplasmic reticulum membrane)
   Genes: Hanpo2_78289
   Note: Included by getModelFromHomology

410. phosphatidyl-N-methylethanolamine methyltransferase (1-18:0, 2-18:1), ER membrane, EC 2.1.1.17, 2.1.1.71
   S-adenosyl-L-methionine + phosphatidyl-N-methylethanolamine (1-18:0, 2-18:1) → H+ + S-adenosyl-L-homocysteine + phosphatidyl-N,N-dimethylethanolamine (1-18:0, 2-18:1)  (endoplasmic reticulum membrane)
   Genes: Hanpo2_78289
   Note: Included by getModelFromHomology

411. phosphatidyl-N,N-dimethylethanolamine methyltransferase (1-18:0, 2-18:1), ER membrane, EC 2.1.1.17, 2.1.1.71
   S-adenosyl-L-methionine + phosphatidyl-N,N-dimethylethanolamine (1-18:0, 2-18:1) → H+ + S-adenosyl-L-homocysteine + phosphatidylcholine (1-18:0, 2-18:1)  (endoplasmic reticulum membrane)
   Genes: Hanpo2_78289
   Note: Included by getModelFromHomology

412. cholinephosphotransferase (1-18:0, 2-18:1), ER membrane, EC 2.7.8.1, 2.7.8.2
   diglyceride (1-18:0, 2-18:1) + CDP-choline → H+ + CMP + phosphatidylcholine (1-18:0, 2-18:1)  (endoplasmic reticulum membrane)
   Genes: Hanpo2_15199 or Hanpo2_15199
   Note: Included by getModelFromHomology

413. glycerol-3-phosphate acyltransferase (18:1), ER membrane, EC 2.3.1.15, 2.3.1.42
   oleoyl-CoA + glycerol 3-phosphate → CoA + 1-acyl-sn-glycerol 3-phosphate (18:1)  (endoplasmic reticulum membrane)
   Genes: Hanpo2_15991 or Hanpo2_16530
   Note: Included by getModelFromHomology

414. 1-acyl-sn-glycerol-3-phosphate acyltransferase (1-18:1, 2-16:1), ER membrane, EC 2.3.1.23, 2.3.1.51
   palmitoleoyl-CoA(4-) + 1-acyl-sn-glycerol 3-phosphate (18:1) → CoA + phosphatidate (1-18:1, 2-16:1)  (endoplasmic reticulum membrane)
   Genes: Hanpo2_16181
   Note: Included by getModelFromHomology

415. PA phosphatase (1-18:1, 2-16:1), ER membrane, EC 3.1.3.4
   H2O + phosphatidate (1-18:1, 2-16:1) → phosphate + diglyceride (1-18:1, 2-16:1)  (endoplasmic reticulum membrane)
   Genes: Hanpo2_90368
   Note: Included by getModelFromHomology

416. DAG kinase (1-18:1, 2-16:1), ER membrane, EC 2.7.1.174
   diglyceride (1-18:1, 2-16:1) + CTP → H+ + phosphatidate (1-18:1, 2-16:1) + CDP  (endoplasmic reticulum membrane)
   Genes: Hanpo2_46610
   Note: Included by getModelFromHomology

417. CDP-diacylglycerol synthase (1-18:1, 2-16:1), ER membrane, EC 2.7.7.41
   H+ + phosphatidate (1-18:1, 2-16:1) + CTP ⇌ diphosphate + CDP-diacylglycerol (1-18:1, 2-16:1)  (endoplasmic reticulum membrane)
   Genes: Hanpo2_80848
   Note: Included by getModelFromHomology

418. PS synthase (1-18:1, 2-16:1), ER membrane, EC 2.7.8.8
   CDP-diacylglycerol (1-18:1, 2-16:1) + L-serine → H+ + CMP + phosphatidyl-L-serine (1-18:1, 2-16:1)  (endoplasmic reticulum membrane)
   Genes: Hanpo2_45710
   Note: Included by getModelFromHomology

419. ethanolaminephosphotransferase (1-18:1, 2-16:1), ER membrane, EC 2.7.8.1, 2.7.8.2
   diglyceride (1-18:1, 2-16:1) + CDP-ethanolamine → H+ + CMP + phosphatidylethanolamine (1-18:1, 2-16:1)  (endoplasmic reticulum membrane)
   Genes: Hanpo2_15199
   Note: Included by getModelFromHomology

420. PE methyltransferase (1-18:1, 2-16:1), ER membrane, EC 2.1.1.17, 2.1.1.71
   S-adenosyl-L-methionine + phosphatidylethanolamine (1-18:1, 2-16:1) → H+ + S-adenosyl-L-homocysteine + phosphatidyl-N-methylethanolamine (1-18:1, 2-16:1)  (endoplasmic reticulum membrane)
   Genes: Hanpo2_78289
   Note: Included by getModelFromHomology

421. phosphatidyl-N-methylethanolamine methyltransferase (1-18:1, 2-16:1), ER membrane, EC 2.1.1.17, 2.1.1.71
   S-adenosyl-L-methionine + phosphatidyl-N-methylethanolamine (1-18:1, 2-16:1) → H+ + S-adenosyl-L-homocysteine + phosphatidyl-N,N-dimethylethanolamine (1-18:1, 2-16:1)  (endoplasmic reticulum membrane)
   Genes: Hanpo2_78289
   Note: Included by getModelFromHomology

422. phosphatidyl-N,N-dimethylethanolamine methyltransferase (1-18:1, 2-16:1), ER membrane, EC 2.1.1.17, 2.1.1.71
   S-adenosyl-L-methionine + phosphatidyl-N,N-dimethylethanolamine (1-18:1, 2-16:1) → H+ + S-adenosyl-L-homocysteine + phosphatidylcholine (1-18:1, 2-16:1)  (endoplasmic reticulum membrane)
   Genes: Hanpo2_78289
   Note: Included by getModelFromHomology

423. cholinephosphotransferase (1-18:1, 2-16:1), ER membrane, EC 2.7.8.1, 2.7.8.2
   diglyceride (1-18:1, 2-16:1) + CDP-choline → H+ + CMP + phosphatidylcholine (1-18:1, 2-16:1)  (endoplasmic reticulum membrane)
   Genes: Hanpo2_15199 or Hanpo2_15199
   Note: Included by getModelFromHomology

424. 1-acyl-sn-glycerol-3-phosphate acyltransferase (1-18:1, 2-18:1), ER membrane, EC 2.3.1.23, 2.3.1.51
   oleoyl-CoA + 1-acyl-sn-glycerol 3-phosphate (18:1) → CoA + phosphatidate (1-18:1, 2-18:1)  (endoplasmic reticulum membrane)
   Genes: Hanpo2_15775 or Hanpo2_16181
   Note: Included by getModelFromHomology

425. PA phosphatase (1-18:1, 2-18:1), ER membrane, EC 3.1.3.4
   H2O + phosphatidate (1-18:1, 2-18:1) → phosphate + diglyceride (1-18:1, 2-18:1)  (endoplasmic reticulum membrane)
   Genes: Hanpo2_90368
   Note: Included by getModelFromHomology

426. DAG kinase (1-18:1, 2-18:1), ER membrane, EC 2.7.1.174
   diglyceride (1-18:1, 2-18:1) + CTP → H+ + phosphatidate (1-18:1, 2-18:1) + CDP  (endoplasmic reticulum membrane)
   Genes: Hanpo2_46610
   Note: Included by getModelFromHomology

427. CDP-diacylglycerol synthase (1-18:1, 2-18:1), ER membrane, EC 2.7.7.41
   H+ + phosphatidate (1-18:1, 2-18:1) + CTP ⇌ diphosphate + CDP-diacylglycerol (1-18:1, 2-18:1)  (endoplasmic reticulum membrane)
   Genes: Hanpo2_80848
   Note: Included by getModelFromHomology

428. PS synthase (1-18:1, 2-18:1), ER membrane, EC 2.7.8.8
   CDP-diacylglycerol (1-18:1, 2-18:1) + L-serine → H+ + CMP + phosphatidyl-L-serine (1-18:1, 2-18:1)  (endoplasmic reticulum membrane)
   Genes: Hanpo2_45710
   Note: Included by getModelFromHomology

429. ethanolaminephosphotransferase (1-18:1, 2-18:1), ER membrane, EC 2.7.8.1, 2.7.8.2
   diglyceride (1-18:1, 2-18:1) + CDP-ethanolamine → H+ + CMP + phosphatidylethanolamine (1-18:1, 2-18:1)  (endoplasmic reticulum membrane)
   Genes: Hanpo2_15199
   Note: Included by getModelFromHomology

430. PE methyltransferase (1-18:1, 2-18:1), ER membrane, EC 2.1.1.17, 2.1.1.71
   S-adenosyl-L-methionine + phosphatidylethanolamine (1-18:1, 2-18:1) → H+ + S-adenosyl-L-homocysteine + phosphatidyl-N-methylethanolamine (1-18:1, 2-18:1)  (endoplasmic reticulum membrane)
   Genes: Hanpo2_78289
   Note: Included by getModelFromHomology

431. phosphatidyl-N-methylethanolamine methyltransferase (1-18:1, 2-18:1), ER membrane, EC 2.1.1.17, 2.1.1.71
   S-adenosyl-L-methionine + phosphatidyl-N-methylethanolamine (1-18:1, 2-18:1) → H+ + S-adenosyl-L-homocysteine + phosphatidyl-N,N-dimethylethanolamine (1-18:1, 2-18:1)  (endoplasmic reticulum membrane)
   Genes: Hanpo2_78289
   Note: Included by getModelFromHomology

432. phosphatidyl-N,N-dimethylethanolamine methyltransferase (1-18:1, 2-18:1), ER membrane, EC 2.1.1.17, 2.1.1.71
   S-adenosyl-L-methionine + phosphatidyl-N,N-dimethylethanolamine (1-18:1, 2-18:1) → H+ + S-adenosyl-L-homocysteine + phosphatidylcholine (1-18:1, 2-18:1)  (endoplasmic reticulum membrane)
   Genes: Hanpo2_78289
   Note: Included by getModelFromHomology